NADH dehydrogenase in Thiohalobacter thiocyanaticus FOKN1

Genome GCF_002356355.1 (Gammaproteobacteria); 14 of 15 orthologous groups present.

- NuoB, NADH:ubiquinone oxidoreductase 20 kD subunit (chain B) or related Fe-S oxidoreductase (COG0377; EC 7.1.1.2): CFK21_RS08320 (WP_096366220.1, 158 aa)
- NuoD, NADH:ubiquinone oxidoreductase 49 kD subunit (chain D) (COG0649; EC 7.1.1.2): CFK21_RS08330 (WP_096366222.1, 417 aa)
- NuoK, NADH:ubiquinone oxidoreductase subunit 11 or 4L (chain K) (COG0713; EC 7.1.1.2): CFK21_RS08365 (WP_096366229.1, 101 aa)
- NuoA, NADH:ubiquinone oxidoreductase subunit 3 (chain A) (COG0838; EC 7.1.1.2): CFK21_RS08315 (WP_096366219.1, 118 aa)
- NuoJ, NADH:ubiquinone oxidoreductase subunit 6 (chain J) (COG0839; EC 7.1.1.2): CFK21_RS08360 (WP_096366228.1, 201 aa)
- NuoC, NADH:ubiquinone oxidoreductase 27 kD subunit (chain C) (COG0852; EC 7.1.1.2): CFK21_RS08325 (WP_096366221.1, 249 aa)
- NuoH, NADH:ubiquinone oxidoreductase subunit 1 (chain H) (COG1005; EC 7.1.1.2): CFK21_RS08350 (WP_096366226.1, 336 aa)
- NuoN, NADH:ubiquinone oxidoreductase subunit 2 (chain N) (COG1007; EC 7.1.1.2): CFK21_RS08380 (WP_096366232.1, 479 aa)
- NuoM, NADH:ubiquinone oxidoreductase subunit 4 (chain M) (COG1008; EC 7.1.1.2): CFK21_RS08375 (WP_096366231.1, 504 aa)
- NuoL, Membrane H+-translocase/NADH:ubiquinone oxidoreductase subunit 5 (chain L)/Multisubunit Na+/H+ antiporter, MnhA subunit (COG1009; EC 7.1.1.2): CFK21_RS05320 (WP_096365468.1, 560 aa), CFK21_RS08370 (WP_096366230.1, 662 aa), CFK21_RS10185 (WP_096366557.1, 938 aa), CFK21_RS11760 (WP_096366840.1, 547 aa)
- NuoG, NADH dehydrogenase/NADH:ubiquinone oxidoreductase 75 kD subunit (chain G) (COG1034; EC 7.1.1.2): CFK21_RS08345 (WP_096366225.1, 798 aa)
- NuoI, Formate hydrogenlyase subunit 6/NADH:ubiquinone oxidoreductase 23 kD subunit (chain I) (COG1143; EC 7.1.1.2): CFK21_RS08355 (WP_096366227.1, 162 aa), CFK21_RS14900 (WP_096367647.1, 84 aa)
- NuoF, NADH:ubiquinone oxidoreductase, NADH-binding 51 kD subunit (chain F) (COG1894; EC 7.1.1.2): CFK21_RS08340 (WP_096366224.1, 430 aa)
- NuoE, NADH:ubiquinone oxidoreductase 24 kD subunit (chain E) (COG1905; EC 7.1.1.2): CFK21_RS08335 (WP_096366223.1, 168 aa)
Not found in this genome: NDUFA12 (COG3761)
